Organism: Glycine max
Source: MapMan bin assignment (MapMan store resource 533)

Component b (2):
glyma.05g092000 afr34302.1

Component c1 (4):
LOC100777056, LOC100789781, LOC100796742, LOC100803087

Peptidase component MPP heterodimer (9):
LOC100777553, LOC100780666, LOC100787769, LOC100794691, LOC100799274, LOC100800696, LOC100810990, LOC100810996, LOC100811552

Rieske iron-sulphur component UCR1 (3):
LOC100798615, LOC100806917, LOC100799135

Component QCR6 (2):
LOC100500024, LOC100500486

Component QCR7 (2):
- LOC100499867 (uncharacterized LOC100499867)
- LOC100527652 (uncharacterized LOC100527652)

Component QCR8 (2):
LOC100500582 LOC100779432

Component QCR9 (2):
- LOC100780417 (cytochrome b-c1 complex subunit 9, mitochondrial)
- LOC100792906 (cytochrome b-c1 complex subunit 9, mitochondrial)

Component QCR10 (2):
glyma.04g223400, LOC100777110

MapMan bin: Cellular respiration > oxidative phosphorylation > cytochrome c reductase complex
Identifier: 2.4.3
Parent bin: Cellular respiration > oxidative phosphorylation
Child terms with annotated genes: Cellular respiration > oxidative phosphorylation > cytochrome c reductase complex > component cytochrome b (2); Cellular respiration > oxidative phosphorylation > cytochrome c reductase complex > component cytochrome c1 (4); Cellular respiration > oxidative phosphorylation > cytochrome c reductase complex > peptidase component MPP heterodimer (9); Cellular respiration > oxidative phosphorylation > cytochrome c reductase complex > Rieske iron-sulphur component UCR1 (3); Cellular respiration > oxidative phosphorylation > cytochrome c reductase complex > component QCR6 (2); Cellular respiration > oxidative phosphorylation > cytochrome c reductase complex > component QCR7 (2); Cellular respiration > oxidative phosphorylation > cytochrome c reductase complex > component QCR8 (2); Cellular respiration > oxidative phosphorylation > cytochrome c reductase complex > component QCR9 (2); Cellular respiration > oxidative phosphorylation > cytochrome c reductase complex > component QCR10 (2)
